Protein modification > phosphorylation > protein serine/threonine phosphatase superfamily > PPP Fe-Zn-dependent phosphatase families > PP2A-class  phosphatase complexes > regulatory component B
Triticum dicoccoides, MapMan bin assignment (PLAZA 5.0)

Identifier: 18.4.25.1.2.2
Parent bin: Protein modification > phosphorylation > protein serine/threonine phosphatase superfamily > PPP Fe-Zn-dependent phosphatase families > PP2A-class  phosphatase complexes

Genes assigned to this bin (6):
- LOC119276213 (serine/threonine protein phosphatase 2A 55 kDa regulatory subunit B)
- TRIDC3AG032040
- LOC119328922 (serine/threonine protein phosphatase 2A 55 kDa regulatory subunit B)
- LOC119336550 (serine/threonine protein phosphatase 2A 55 kDa regulatory subunit B)
- TRIDC6AG027410
- TRIDC6BG033560
